MapMan bin: Cell division > plastid division > spatial regulation > assembly factor (MinE)
Species: Arabidopsis thaliana
Database: MapMan bin assignment (MapMan store resource 532)
Identifier: 13.5.2.3
Parent bin: Cell division > plastid division > spatial regulation

Genes assigned to this bin (1):
- MINE1 (homologue of bacterial MinE 1)
